Fatty acid beta-oxidation in Acinetobacter pittii PHEA-2

Class: Lipid metabolism. Proteins placed by automatic annotation (unreviewed entries).

Member: enoyl-CoA hydratase (EC 4.2.1.17); 3-hydroxyacyl-CoA dehydrogenase (EC 1.1.1.35); 3-hydroxybutyryl-CoA epimerase (EC 5.1.2.3); Delta(3)-Delta(2)-enoyl-CoA isomerase (EC 5.3.3.8). Genes: fadB (BDGL_003212, F0KKS1)
  a (3S)-3-hydroxyacyl-CoA = a (2E)-enoyl-CoA + H2O [RHEA:16105]
  a (3S)-3-hydroxyacyl-CoA + NAD(+) = a 3-oxoacyl-CoA + NADH + H(+) [RHEA:22432]
  a 4-saturated-(3S)-3-hydroxyacyl-CoA = a (3E)-enoyl-CoA + H2O [RHEA:20724]
  (3S)-3-hydroxybutanoyl-CoA = (3R)-3-hydroxybutanoyl-CoA [RHEA:21760]
  a (3E)-enoyl-CoA = a 4-saturated (2E)-enoyl-CoA [RHEA:45228]
  a (3Z)-enoyl-CoA = a 4-saturated (2E)-enoyl-CoA [RHEA:45900]
Member: long-chain-acyl-CoA dehydrogenase (EC 1.3.8.8); medium-chain acyl-CoA dehydrogenase (EC 1.3.8.7). Genes: fadE (BDGL_001824, F0KJ83)
  a long-chain 2,3-saturated fatty acyl-CoA + oxidized [electron-transfer flavoprotein] + H(+) = a long-chain (2E)-enoyl-CoA + reduced [electron-transfer flavoprotein] [RHEA:17721]
  a medium-chain 2,3-saturated fatty acyl-CoA + oxidized [electron-transfer flavoprotein] + H(+) = a medium-chain (2E)-enoyl-CoA + reduced [electron-transfer flavoprotein] [RHEA:14477]
Member: acetyl-CoA C-acyltransferase (EC 2.3.1.16). Genes: fadA (BDGL_003211, F0KKS0)
  an acyl-CoA + acetyl-CoA = a 3-oxoacyl-CoA + CoA [RHEA:21564]
Member: 3-hydroxyacyl-CoA dehydrogenase (EC 1.1.1.35). Genes: fadJ (BDGL_002315, F0KNS6)
  a (3S)-3-hydroxyacyl-CoA + NAD(+) = a 3-oxoacyl-CoA + NADH + H(+) [RHEA:22432]
